CTP biosynthesis via de novo pathway in Phascolarctobacterium succinatutens YIT 12067

Class: Pyrimidine metabolism. Proteins placed by automatic annotation (unreviewed entries).

Sub-pathway: UDP from UMP (UMPK route)
Step 1 of 1: UMP kinase (EC 2.7.4.22). Genes: pyrH (HMPREF9443_01950, E8LGD4)
  UMP + ATP = UDP + ADP [RHEA:24400]

Sub-pathway: CTP from UDP
Step 2 of 2: CTP synthase (glutamine hydrolyzing) (EC 6.3.4.2). Genes: pyrG (HMPREF9443_01678, E8LFN7)
  UTP + L-glutamine + ATP + H2O = CTP + L-glutamate + ADP + phosphate + 2 H(+) [RHEA:26426]
  L-glutamine + H2O = L-glutamate + NH4(+) [RHEA:15889]
  UTP + NH4(+) + ATP = CTP + ADP + phosphate + 2 H(+) [RHEA:16597]
